Chromatin organisation > DNA methylation > RNA-directed DNA methylation (RdDM) pathway > non-canonical RdDM pathway > protein factor (NERD)
Helianthus annuus, MapMan bin assignment (PLAZA 5.0)

Identifier: 12.5.1.15.1
Parent bin: Chromatin organisation > DNA methylation > RNA-directed DNA methylation (RdDM) pathway > non-canonical RdDM pathway

Genes assigned to this bin (5):
- HanXRQChr09g0260881
- HanXRQChr15g0465201
- HanXRQChr16g0531121
- HanXRQChr17g0544101
- HanXRQChr17g0552561
